Organism: Eudyptes filholi. Proteins placed by automatic annotation (unreviewed entries).

Sub-pathway: orotate from (S)-dihydroorotate (quinone route)
Step 1 of 1: dihydroorotate dehydrogenase (quinone) (EC 1.3.5.2). Genes: DHODH (FQV13_0004520, A0A8K0FGR9)
  (S)-dihydroorotate + a quinone = orotate + a quinol [RHEA:30187]

Sub-pathway: UMP from orotate
Step 2 of 2: orotidine-5'-phosphate decarboxylase (EC 4.1.1.23); orotate phosphoribosyltransferase (EC 2.4.2.10). Genes: UMPS (FQV13_0013906, A0A8K0BIK9)
  orotidine 5'-phosphate + H(+) = UMP + CO2 [RHEA:11596]
  orotidine 5'-phosphate + diphosphate = orotate + 5-phospho-alpha-D-ribose 1-diphosphate [RHEA:10380]

Pathway: UMP biosynthesis via de novo pathway (pyrimidine metabolism) in Eudyptes filholi.
